Organism: Elaeis guineensis
Source: OilpalmCyc enzyme list, placed on PMN pathways by enzyme name (computationally predicted pathway/genome database)

Steps:
1. 2 H2O + UTP => 2 H+ + 2 phosphate + UMP (EC 3.6.1.5)
   no enzyme is linked to this step in the database
2. UMP + H2O => uridine + phosphate (EC 3.1.3.5)
   no enzyme is linked to this step in the database
3. 2 H2O + CTP => 2 H+ + 2 phosphate + CMP (EC 3.6.1.5)
   no enzyme is linked to this step in the database
4. CMP + H2O => cytidine + phosphate (EC 3.1.3.91, 3.1.3.5)
   enzyme: CMP phosphatase, encoded by p5.00_sc00541_p0003, p5.00_sc00541_p0004
5. ATP + UTP + L-glutamine + H2O => 2 H+ + ADP + phosphate + CTP + L-glutamate (EC 6.3.4.2)
   enzyme: CTP synthetase, encoded by p5.00_sc00050_p0039, p5.00_sc00126_p0018, p5.00_sc00009_p0086, p5.00_sc00018_p0107, p5.00_sc00001_p0290

Genes (7): p5.00_sc00541_p0003, p5.00_sc00541_p0004, p5.00_sc00050_p0039, p5.00_sc00126_p0018, p5.00_sc00009_p0086, p5.00_sc00018_p0107, p5.00_sc00001_p0290

Pathway name: UTP and CTP dephosphorylation I

Identifier: PWY-7185
Synonyms: pyrimidine nucleotides dephosphorylation
Pathway class: UTP and CTP Dephosphorylation
Linked pathways: UTP -> superpathway of pyrimidine ribonucleotides de novo biosynthesis
Evidence in the reference record: computational

Summary (from the reference record of this pathway):
General Background The de novo pathway of pyrimidine nucleotide synthesis produces only the uridine ribonucleotide UMP. All other ribo- and deoxyribonucleotides have to be derived from that nucleotide. Neither UMP nor UDP can be directly converted to CMP or CDP, respectively. The only uridine-based nucleotide that can be converted to a cytidine-based nucleotide is the triphosphate form UTP. Thus the conversion of uridine-based nucleotides to cytidine-based nucleotides involves the phosphorylation of the de novo-synthesized UMP to UTP and its conversion to CTP (see UTP and CTP de novo biosynthesis). Since the mono- and diphosphate forms are essential for protein and lipid glycosylation reactions (for example, in compounds such as CDP-glycerol and CMP-3-deoxy-β-D-manno-octulosonate), nucleotide triphosphates need to be dephosphorylated to the mono- and diphosphate forms. There are many enzymes that catalyze phosphorylation, dephosphorylation, and amination of pyrimidine nucleotides, and these enzymes are often restricted to specific taxonomic groups. Thus, several pathway variants exist in MetaCyc to describe these transformations. About This Pathway This pathway is predicted to occur only in eukaryotes and thermophilic bacteria and archaea, since one of its key enzymes, EC 3.6.1.15, nucleoside-triphosphatase, is not present in mesophilic bacteria (note that in this pathway display, the reactions of this enzyme are actually labeled as [EC 3.6.1.5]). This enzyme removes the terminal phosphate group from nucleoside triphosphates, generating the corresponding diphophates. Even though the enzymes EC 6.3.4.2, CTP synthase (glutamine hydrolysing), CTP synthase, and EC 3.1.3.5, 5′-nucleotidase, 5′-nucleotidase, have not been studied in plants at this time, they are predicted to function in them [PMID 16669783].
